Peptide metabolism in Oscillibacter ruminantium GH1
Subsystem of AGORA2 Oscillibacter ruminantium GH1, a genome-scale metabolic model of Oscillibacter ruminantium GH1, version 2.01. It holds 18 reactions and 4 genes.
Reactions are grouped by the subsystem they have in other AGORA2 strains.

1. Hydrolysis of L-alanyl-L-aspartate (ALAASP1c), EC 3.4.11.23
   L-alanyl-L-aspartate + H2O <-> L-alanine + L-aspartate  (cytoplasm)
   Genes: ON16_RS13170 or ON16_RS06280 or ON16_RS02030 or ON16_RS08245

2. Hydrolysis of L-alanyl-L-glutamine (ALAGLN1c), EC 3.4.11.23
   L-alanyl-L-glutamine + H2O <-> L-alanine + L-glutamine  (cytoplasm)
   Genes: ON16_RS13170 or ON16_RS06280 or ON16_RS02030 or ON16_RS08245

3. Hydrolysis of L-alanyl-L-glutamate (ALAGLU1c), EC 3.4.11.23
   L-alanyl-L-glutamate + H2O <-> L-alanine + L-glutamate  (cytoplasm)
   Genes: ON16_RS13170 or ON16_RS06280 or ON16_RS08245 or ON16_RS02030

4. Hydrolysis of L-alanylglycine (ALAGLY1c), EC 3.4.11.23
   L-alanylglycine + H2O <-> L-alanine + Glycine  (cytoplasm)
   Genes: ON16_RS13170 or ON16_RS06280 or ON16_RS02030 or ON16_RS08245

5. Hydrolysis of L-alanyl-L-histidine (ALAHIS1c), EC 3.4.11.23
   L-alanyl-L-histidine + H2O <-> L-alanine + L-histidine  (cytoplasm)
   Genes: ON16_RS13170 or ON16_RS06280 or ON16_RS02030 or ON16_RS08245

6. Hydrolysis of L-alanyl-L-leucine (ALALEU1c), EC 3.4.11.23
   L-alanyl-L-leucine + H2O <-> L-alanine + L-leucine  (cytoplasm)
   Genes: ON16_RS13170 or ON16_RS06280 or ON16_RS02030 or ON16_RS08245

7. Hydrolysis of L-alanyl-L-threonine (ALATHR1c), EC 3.4.11.23
   L-alanyl-L-threonine + H2O <-> L-alanine + L-threonine  (cytoplasm)
   Genes: ON16_RS13170 or ON16_RS06280 or ON16_RS08245 or ON16_RS02030

8. Hydrolysis of L-methionyl-L-alanine (METALA1c), EC 3.4.11.23
   H2O + L-methionyl-L-alanine <-> L-alanine + L-methionine  (cytoplasm)
   Genes: ON16_RS13170 or ON16_RS06280 or ON16_RS08245 or ON16_RS02030

9. Hydrolysis of Glycyl-L-methionine (GLYMET1c), EC 3.4.11.23
   Glycyl-L-methionine + H2O <-> Glycine + L-methionine  (cytoplasm)
   Genes: ON16_RS13170 or ON16_RS06280 or ON16_RS02030 or ON16_RS08245

10. Hydrolysis of Glycyl-L-asparagine (GLYASN1c), EC 3.4.11.23
   Glycyl-L-asparagine + H2O <-> L-asparagine + Glycine  (cytoplasm)
   Genes: ON16_RS13170 or ON16_RS06280 or ON16_RS08245 or ON16_RS02030

11. Hydrolysis of Glycyl-L-aspartate (GLYASP1c), EC 3.4.11.23
   Glycyl-L-aspartate + H2O <-> L-aspartate + Glycine  (cytoplasm)
   Genes: ON16_RS13170 or ON16_RS06280 or ON16_RS08245 or ON16_RS02030

12. Hydrolysis of Glycyl-L-glutamine (GLYGLN1c), EC 3.4.11.23
   Glycyl-L-glutamine + H2O <-> L-glutamine + Glycine  (cytoplasm)
   Genes: ON16_RS13170 or ON16_RS06280 or ON16_RS02030 or ON16_RS08245

13. Hydrolysis of Glycyl-L-glutamate (GLYGLU1c), EC 3.4.11.23
   Glycyl-L-glutamate + H2O <-> L-glutamate + Glycine  (cytoplasm)
   Genes: ON16_RS13170 or ON16_RS06280 or ON16_RS02030 or ON16_RS08245

14. Hydrolysis of Glycylleucine (GLYLEUHYDROc), EC 3.4.11.2
   Glycylleucine + H2O <-> Glycine + L-leucine  (cytoplasm)
   Genes: ON16_RS13170 or ON16_RS06280 or ON16_RS02030 or ON16_RS08245

15. Hydrolysis of Glycylphenylalanine (GLYPHEHYc), EC 3.4.11.2
   Glycylphenylalanine + H2O <-> Glycine + L-phenylalanine  (cytoplasm)
   Genes: ON16_RS13170 or ON16_RS06280 or ON16_RS08245 or ON16_RS02030

16. Hydrolysis of Prolylglycine (GLYPROPRO1c), EC 3.4.13.18
   Glycylproline + H2O <-> Glycine + L-proline  (cytoplasm)
   Genes: ON16_RS13170 or ON16_RS06280 or ON16_RS02030 or ON16_RS08245

17. Hydrolysis of Glycyl-L-tyrosine (GLYTYR1c), EC 3.4.11.23
   Glycyl-L-tyrosine + H2O <-> Glycine + L-tyrosine  (cytoplasm)
   Genes: ON16_RS13170 or ON16_RS06280 or ON16_RS08245 or ON16_RS02030

18. Gly-Cys aminopeptidase (AMPTASEGC)
   Gly-Cys + H2O -> L-cysteine + Glycine  (cytoplasm)
   Genes: ON16_RS13170 or ON16_RS06280 or ON16_RS02030 or ON16_RS08245